OGLUM03G41640 targets (part 1 of 7)
Oryza glumaepatula, PlantRegMap

Method: promoter scan with the factor's binding motif, no further support

Genes with the motif in their promoter (13744):
EPlOGLuG00000000005, EPlOGLuG00000000009, EPlOGLuG00000000011, EPlOGLuG00000000035, EPlOGLuG00000000041, EPlOGLuG00000000054, EPlOGLuG00000000056, EPlOGLuG00000000060, EPlOGLuG00000000064, EPlOGLuG00000000066, EPlOGLuG00000000084, EPlOGLuG00000000088, EPlOGLuG00000000089, EPlOGLuG00000000090, EPlOGLuG00000000098, EPlOGLuG00000000107, EPlOGLuG00000000110, EPlOGLuG00000000112, EPlOGLuG00000000117, EPlOGLuG00000000127, EPlOGLuG00000000130, EPlOGLuG00000000132, EPlOGLuG00000000174, EPlOGLuG00000000235, EPlOGLuG00000000236,
EPlOGLuG00000000237, EPlOGLuG00000000239, EPlOGLuG00000000240, EPlOGLuG00000000241, EPlOGLuG00000000242, EPlOGLuG00000000244, EPlOGLuG00000000245, EPlOGLuG00000000246, EPlOGLuG00000000247, EPlOGLuG00000000248, EPlOGLuG00000000250, EPlOGLuG00000000251, EPlOGLuG00000000252, EPlOGLuG00000000253, EPlOGLuG00000000254, EPlOGLuG00000000255, EPlOGLuG00000000256, EPlOGLuG00000000257, EPlOGLuG00000000258, EPlOGLuG00000000261, EPlOGLuG00000000262, EPlOGLuG00000000263, EPlOGLuG00000000264, EPlOGLuG00000000266, EPlOGLuG00000000267,
EPlOGLuG00000000268, EPlOGLuG00000000269, EPlOGLuG00000000272, EPlOGLuG00000000273, EPlOGLuG00000000274, EPlOGLuG00000000275, EPlOGLuG00000000276, EPlOGLuG00000000278, EPlOGLuG00000000279, EPlOGLuG00000000280, EPlOGLuG00000000283, EPlOGLuG00000000284, EPlOGLuG00000000289, EPlOGLuG00000000291, EPlOGLuG00000000292, EPlOGLuG00000000294, EPlOGLuG00000000307, EPlOGLuG00000000312, EPlOGLuG00000000322, EPlOGLuG00000000324, EPlOGLuG00000000327, EPlOGLuG00000000350, EPlOGLuG00000000365, EPlOGLuG00000000366, EPlOGLuG00000000369,
EPlOGLuG00000000377, EPlOGLuG00000000391, EPlOGLuG00000000402, EPlOGLuG00000000403, EPlOGLuG00000000415, EPlOGLuG00000000422, EPlOGLuG00000000423, EPlOGLuG00000000450, EPlOGLuG00000000452, EPlOGLuG00000000464, EPlOGLuG00000000472, EPlOGLuG00000000474, EPlOGLuG00000000486, EPlOGLuG00000000492, EPlOGLuG00000000497, EPlOGLuG00000000507, EPlOGLuG00000000515, EPlOGLuG00000000521, EPlOGLuG00000000522, EPlOGLuG00000000527, EPlOGLuG00000000531, EPlOGLuG00000000533, EPlOGLuG00000000538, EPlOGLuG00000000539, EPlOGLuG00000000546,
EPlOGLuG00000000554, EPlOGLuG00000000559, EPlOGLuG00000000562, EPlOGLuG00000000566, EPlOGLuG00000000568, EPlOGLuG00000000576, EPlOGLuG00000000577, EPlOGLuG00000000583, EPlOGLuG00000000586, EPlOGLuG00000000588, EPlOGLuG00000000592, EPlOGLuG00000000596, EPlOGLuG00000000597, EPlOGLuG00000000601, EPlOGLuG00000000605, EPlOGLuG00000000609, EPlOGLuG00000000613, EPlOGLuG00000000615, EPlOGLuG00000000625, EPlOGLuG00000000632, EPlOGLuG00000000640, EPlOGLuG00000000642, EPlOGLuG00000000643, EPlOGLuG00000000646, EPlOGLuG00000000651,
EPlOGLuG00000000659, EPlOGLuG00000000702, EPlOGLuG00000000704, EPlOGLuG00000000718, EPlOGLuG00000000725, EPlOGLuG00000000733, EPlOGLuG00000000747, EPlOGLuG00000000750, EPlOGLuG00000000761, EPlOGLuG00000000771, EPlOGLuG00000000772, EPlOGLuG00000000774, EPlOGLuG00000000782, EPlOGLuG00000000783, EPlOGLuG00000000840, EPlOGLuG00000000842, EPlOGLuG00000000851, EPlOGLuG00000000859, EPlOGLuG00000000894, EPlOGLuG00000000900, EPlOGLuG00000000902, EPlOGLuG00000000904, EPlOGLuG00000000991, EPlOGLuG00000000994, EPlOGLuG00000000998,
EPlOGLuG00000001000, EPlOGLuG00000001009, EPlOGLuG00000001022, EPlOGLuG00000001046, EPlOGLuG00000001067, EPlOGLuG00000001072, EPlOGLuG00000001076, EPlOGLuG00000001084, EPlOGLuG00000001095, EPlOGLuG00000001103, EPlOGLuG00000001142, EPlOGLuG00000001193, EPlOGLuG00000001197, EPlOGLuG00000001207, EPlOGLuG00000001209, EPlOGLuG00000001221, EPlOGLuG00000001236, EPlOGLuG00000001272, EPlOGLuG00000001283, EPlOGLuG00000001306, EPlOGLuG00000001342, EPlOGLuG00000001347, EPlOGLuG00000001356, EPlOGLuG00000001448, EPlOGLuG00000001463,
EPlOGLuG00000001469, EPlOGLuG00000001471, EPlOGLuG00000001492, EPlOGLuG00000001530, EPlOGLuG00000001554, EPlOGLuG00000001607, EPlOGLuG00000001630, EPlOGLuG00000001705, EPlOGLuG00000001728, EPlOGLuG00000001733, EPlOGLuG00000001782, EPlOGLuG00000001794, EPlOGLuG00000001802, EPlOGLuG00000001814, EPlOGLuG00000001850, EPlOGLuG00000001868, EPlOGLuG00000001911, EPlOGLuG00000001924, EPlOGLuG00000001942, EPlOGLuG00000001974, EPlOGLuG00000001979, EPlOGLuG00000001984, EPlOGLuG00000002002, EPlOGLuG00000002011, EPlOGLuG00000002015,
EPlOGLuG00000002033, EPlOGLuG00000002081, EPlOGLuG00000002156, EPlOGLuG00000002184, EPlOGLuG00000002208, EPlOGLuG00000002210, EPlOGLuG00000002212, EPlOGLuG00000002241, EPlOGLuG00000002245, EPlOGLuG00000002246, EPlOGLuG00000002258, EPlOGLuG00000002261, EPlOGLuG00000002262, EPlOGLuG00000002272, EPlOGLuG00000002284, EPlOGLuG00000002297, EPlOGLuG00000002298, EPlOGLuG00000002301, EPlOGLuG00000002305, EPlOGLuG00000002312, EPlOGLuG00000002313, EPlOGLuG00000002314, EPlOGLuG00000002326, EPlOGLuG00000002331, EPlOGLuG00000002345,
EPlOGLuG00000002350, EPlOGLuG00000002369, EPlOGLuG00000002370, EPlOGLuG00000002374, EPlOGLuG00000002390, EPlOGLuG00000002439, EPlOGLuG00000002443, EPlOGLuG00000002453, EPlOGLuG00000002511, EPlOGLuG00000002535, EPlOGLuG00000002545, EPlOGLuG00000002579, EPlOGLuG00000002619, EPlOGLuG00000002626, EPlOGLuG00000002648, EPlOGLuG00000002652, EPlOGLuG00000002677, EPlOGLuG00000002679, EPlOGLuG00000002689, EPlOGLuG00000002693, EPlOGLuG00000002694, EPlOGLuG00000002707, EPlOGLuG00000002714, EPlOGLuG00000002743, EPlOGLuG00000002745,
EPlOGLuG00000002746, EPlOGLuG00000002755, EPlOGLuG00000002770, EPlOGLuG00000002781, EPlOGLuG00000002782, EPlOGLuG00000002789, EPlOGLuG00000002799, EPlOGLuG00000002805, EPlOGLuG00000002833, EPlOGLuG00000002871, EPlOGLuG00000002875, EPlOGLuG00000002878, EPlOGLuG00000002901, EPlOGLuG00000002905, EPlOGLuG00000002909, EPlOGLuG00000002914, EPlOGLuG00000002957, EPlOGLuG00000002960, EPlOGLuG00000002961, EPlOGLuG00000002962, EPlOGLuG00000002963, EPlOGLuG00000002970, EPlOGLuG00000002971, EPlOGLuG00000002972, EPlOGLuG00000002990,
EPlOGLuG00000003004, EPlOGLuG00000003103, EPlOGLuG00000003106, EPlOGLuG00000003108, EPlOGLuG00000003134, EPlOGLuG00000003163, EPlOGLuG00000003168, EPlOGLuG00000003169, EPlOGLuG00000003187, EPlOGLuG00000003205, EPlOGLuG00000003212, EPlOGLuG00000003214, EPlOGLuG00000003216, EPlOGLuG00000003217, EPlOGLuG00000003218, EPlOGLuG00000003229, EPlOGLuG00000003230, EPlOGLuG00000003263, EPlOGLuG00000003291, EPlOGLuG00000003298, EPlOGLuG00000003299, EPlOGLuG00000003320, EPlOGLuG00000003323, EPlOGLuG00000003341, EPlOGLuG00000003345,
EPlOGLuG00000003357, EPlOGLuG00000003368, EPlOGLuG00000003369, EPlOGLuG00000003386, EPlOGLuG00000003393, EPlOGLuG00000003405, EPlOGLuG00000003408, EPlOGLuG00000003415, EPlOGLuG00000003424, EPlOGLuG00000003427, EPlOGLuG00000003443, EPlOGLuG00000003448, EPlOGLuG00000003468, EPlOGLuG00000003469, EPlOGLuG00000003482, EPlOGLuG00000003522, EPlOGLuG00000003546, EPlOGLuG00000003548, EPlOGLuG00000003558, EPlOGLuG00000003561, EPlOGLuG00000003563, EPlOGLuG00000003565, OGLUM01G00030, OGLUM01G00040, OGLUM01G00100,
OGLUM01G00110, OGLUM01G00120, OGLUM01G00220, OGLUM01G00250, OGLUM01G00290, OGLUM01G00300, OGLUM01G00360, OGLUM01G00370, OGLUM01G00390, OGLUM01G00430, OGLUM01G00440, OGLUM01G00480, OGLUM01G00490, OGLUM01G00530, OGLUM01G00540, OGLUM01G00550, OGLUM01G00620, OGLUM01G00650, OGLUM01G00680, OGLUM01G00710, OGLUM01G00730, OGLUM01G00740, OGLUM01G00760, OGLUM01G00790, OGLUM01G00860,
OGLUM01G00870, OGLUM01G00880, OGLUM01G00900, OGLUM01G00910, OGLUM01G00930, OGLUM01G00940, OGLUM01G01000, OGLUM01G01020, OGLUM01G01250, OGLUM01G01270, OGLUM01G01300, OGLUM01G01310, OGLUM01G01350, OGLUM01G01370, OGLUM01G01420, OGLUM01G01430, OGLUM01G01440, OGLUM01G01450, OGLUM01G01480, OGLUM01G01530, OGLUM01G01540, OGLUM01G01600, OGLUM01G01610, OGLUM01G01690, OGLUM01G01720,
OGLUM01G01730, OGLUM01G01750, OGLUM01G01800, OGLUM01G01920, OGLUM01G01940, OGLUM01G01950, OGLUM01G01970, OGLUM01G02070, OGLUM01G02090, OGLUM01G02110, OGLUM01G02120, OGLUM01G02200, OGLUM01G02210, OGLUM01G02270, OGLUM01G02290, OGLUM01G02310, OGLUM01G02410, OGLUM01G02420, OGLUM01G02460, OGLUM01G02490, OGLUM01G02570, OGLUM01G02600, OGLUM01G02650, OGLUM01G02660, OGLUM01G02670,
OGLUM01G02710, OGLUM01G02770, OGLUM01G02790, OGLUM01G02820, OGLUM01G02830, OGLUM01G02840, OGLUM01G02880, OGLUM01G02890, OGLUM01G02900, OGLUM01G02910, OGLUM01G02920, OGLUM01G02930, OGLUM01G02960, OGLUM01G02970, OGLUM01G03020, OGLUM01G03030, OGLUM01G03040, OGLUM01G03050, OGLUM01G03080, OGLUM01G03150, OGLUM01G03160, OGLUM01G03170, OGLUM01G03270, OGLUM01G03280, OGLUM01G03290,
OGLUM01G03300, OGLUM01G03320, OGLUM01G03360, OGLUM01G03370, OGLUM01G03380, OGLUM01G03390, OGLUM01G03470, OGLUM01G03480, OGLUM01G03530, OGLUM01G03580, OGLUM01G03620, OGLUM01G03630, OGLUM01G03650, OGLUM01G03680, OGLUM01G03710, OGLUM01G03740, OGLUM01G03770, OGLUM01G03780, OGLUM01G03800, OGLUM01G03850, OGLUM01G03870, OGLUM01G03880, OGLUM01G03920, OGLUM01G03930, OGLUM01G03940,
OGLUM01G03970, OGLUM01G04040, OGLUM01G04050, OGLUM01G04070, OGLUM01G04080, OGLUM01G04150, OGLUM01G04170, OGLUM01G04180, OGLUM01G04190, OGLUM01G04200, OGLUM01G04220, OGLUM01G04240, OGLUM01G04260, OGLUM01G04270, OGLUM01G04360, OGLUM01G04370, OGLUM01G04380, OGLUM01G04400, OGLUM01G04410, OGLUM01G04430, OGLUM01G04440, OGLUM01G04450, OGLUM01G04500, OGLUM01G04530, OGLUM01G04540,
OGLUM01G04550, OGLUM01G04580, OGLUM01G04620, OGLUM01G04650, OGLUM01G04680, OGLUM01G04730, OGLUM01G04740, OGLUM01G04750, OGLUM01G04760, OGLUM01G04810, OGLUM01G04860, OGLUM01G04870, OGLUM01G04910, OGLUM01G04920, OGLUM01G05020, OGLUM01G05040, OGLUM01G05060, OGLUM01G05110, OGLUM01G05120, OGLUM01G05160, OGLUM01G05170, OGLUM01G05180, OGLUM01G05190, OGLUM01G05220, OGLUM01G05240,
OGLUM01G05280, OGLUM01G05300, OGLUM01G05340, OGLUM01G05350, OGLUM01G05360, OGLUM01G05400, OGLUM01G05430, OGLUM01G05470, OGLUM01G05480, OGLUM01G05530, OGLUM01G05560, OGLUM01G05640, OGLUM01G05660, OGLUM01G05670, OGLUM01G05700, OGLUM01G05720, OGLUM01G05730, OGLUM01G05750, OGLUM01G05790, OGLUM01G05800, OGLUM01G05840, OGLUM01G05860, OGLUM01G05880, OGLUM01G05920, OGLUM01G05940,
OGLUM01G05980, OGLUM01G05990, OGLUM01G06000, OGLUM01G06020, OGLUM01G06030, OGLUM01G06100, OGLUM01G06110, OGLUM01G06120, OGLUM01G06130, OGLUM01G06140, OGLUM01G06150, OGLUM01G06160, OGLUM01G06170, OGLUM01G06180, OGLUM01G06190, OGLUM01G06200, OGLUM01G06240, OGLUM01G06250, OGLUM01G06270, OGLUM01G06280, OGLUM01G06300, OGLUM01G06330, OGLUM01G06380, OGLUM01G06400, OGLUM01G06440,
OGLUM01G06470, OGLUM01G06530, OGLUM01G06550, OGLUM01G06570, OGLUM01G06610, OGLUM01G06660, OGLUM01G06670, OGLUM01G06680, OGLUM01G06690, OGLUM01G06740, OGLUM01G06750, OGLUM01G06760, OGLUM01G06770, OGLUM01G06790, OGLUM01G06810, OGLUM01G06820, OGLUM01G06830, OGLUM01G06840, OGLUM01G06850, OGLUM01G06860, OGLUM01G06880, OGLUM01G06890, OGLUM01G06910, OGLUM01G06940, OGLUM01G06950,
OGLUM01G07020, OGLUM01G07070, OGLUM01G07110, OGLUM01G07130, OGLUM01G07140, OGLUM01G07150, OGLUM01G07160, OGLUM01G07200, OGLUM01G07220, OGLUM01G07230, OGLUM01G07240, OGLUM01G07280, OGLUM01G07310, OGLUM01G07320, OGLUM01G07340, OGLUM01G07350, OGLUM01G07360, OGLUM01G07370, OGLUM01G07380, OGLUM01G07390, OGLUM01G07400, OGLUM01G07420, OGLUM01G07470, OGLUM01G07480, OGLUM01G07490,
OGLUM01G07500, OGLUM01G07530, OGLUM01G07570, OGLUM01G07590, OGLUM01G07600, OGLUM01G07610, OGLUM01G07630, OGLUM01G07650, OGLUM01G07660, OGLUM01G07710, OGLUM01G07740, OGLUM01G07790, OGLUM01G07810, OGLUM01G07820, OGLUM01G07830, OGLUM01G07860, OGLUM01G07900, OGLUM01G07930, OGLUM01G07950, OGLUM01G07960, OGLUM01G07970, OGLUM01G08000, OGLUM01G08010, OGLUM01G08020, OGLUM01G08030,
OGLUM01G08040, OGLUM01G08070, OGLUM01G08100, OGLUM01G08150, OGLUM01G08170, OGLUM01G08190, OGLUM01G08210, OGLUM01G08230, OGLUM01G08270, OGLUM01G08310, OGLUM01G08320, OGLUM01G08330, OGLUM01G08380, OGLUM01G08460, OGLUM01G08480, OGLUM01G08490, OGLUM01G08500, OGLUM01G08510, OGLUM01G08560, OGLUM01G08610, OGLUM01G08640, OGLUM01G08680, OGLUM01G08690, OGLUM01G08710, OGLUM01G08750,
OGLUM01G08780, OGLUM01G08790, OGLUM01G08800, OGLUM01G08820, OGLUM01G08840, OGLUM01G08850, OGLUM01G08870, OGLUM01G08880, OGLUM01G08920, OGLUM01G08950, OGLUM01G08980, OGLUM01G09020, OGLUM01G09050, OGLUM01G09070, OGLUM01G09100, OGLUM01G09110, OGLUM01G09210, OGLUM01G09230, OGLUM01G09290, OGLUM01G09300, OGLUM01G09310, OGLUM01G09330, OGLUM01G09350, OGLUM01G09360, OGLUM01G09370,
OGLUM01G09390, OGLUM01G09420, OGLUM01G09450, OGLUM01G09480, OGLUM01G09560, OGLUM01G09590, OGLUM01G09600, OGLUM01G09620, OGLUM01G09640, OGLUM01G09670, OGLUM01G09700, OGLUM01G09710, OGLUM01G09730, OGLUM01G09800, OGLUM01G09810, OGLUM01G09860, OGLUM01G09920, OGLUM01G09950, OGLUM01G10000, OGLUM01G10010, OGLUM01G10020, OGLUM01G10030, OGLUM01G10060, OGLUM01G10070, OGLUM01G10100,
OGLUM01G10120, OGLUM01G10130, OGLUM01G10150, OGLUM01G10160, OGLUM01G10180, OGLUM01G10230, OGLUM01G10270, OGLUM01G10300, OGLUM01G10340, OGLUM01G10350, OGLUM01G10360, OGLUM01G10370, OGLUM01G10380, OGLUM01G10390, OGLUM01G10410, OGLUM01G10420, OGLUM01G10440, OGLUM01G10460, OGLUM01G10490, OGLUM01G10510, OGLUM01G10520, OGLUM01G10530, OGLUM01G10540, OGLUM01G10550, OGLUM01G10590,
OGLUM01G10650, OGLUM01G10660, OGLUM01G10680, OGLUM01G10710, OGLUM01G10730, OGLUM01G10750, OGLUM01G10760, OGLUM01G10810, OGLUM01G10820, OGLUM01G10840, OGLUM01G10860, OGLUM01G10880, OGLUM01G10900, OGLUM01G10910, OGLUM01G10920, OGLUM01G10960, OGLUM01G10970, OGLUM01G10990, OGLUM01G11000, OGLUM01G11040, OGLUM01G11050, OGLUM01G11090, OGLUM01G11100, OGLUM01G11110, OGLUM01G11130,
OGLUM01G11220, OGLUM01G11300, OGLUM01G11310, OGLUM01G11330, OGLUM01G11340, OGLUM01G11350, OGLUM01G11360, OGLUM01G11390, OGLUM01G11420, OGLUM01G11430, OGLUM01G11440, OGLUM01G11450, OGLUM01G11460, OGLUM01G11560, OGLUM01G11610, OGLUM01G11620, OGLUM01G11630, OGLUM01G11670, OGLUM01G11680, OGLUM01G11690, OGLUM01G11710, OGLUM01G11720, OGLUM01G11730, OGLUM01G11740, OGLUM01G11750,
OGLUM01G11810, OGLUM01G11860, OGLUM01G11890, OGLUM01G11900, OGLUM01G11910, OGLUM01G11940, OGLUM01G11950, OGLUM01G11960, OGLUM01G11970, OGLUM01G11980, OGLUM01G11990, OGLUM01G12010, OGLUM01G12030, OGLUM01G12050, OGLUM01G12070, OGLUM01G12100, OGLUM01G12110, OGLUM01G12120, OGLUM01G12150, OGLUM01G12280, OGLUM01G12310, OGLUM01G12360, OGLUM01G12370, OGLUM01G12390, OGLUM01G12400,
OGLUM01G12440, OGLUM01G12450, OGLUM01G12490, OGLUM01G12520, OGLUM01G12530, OGLUM01G12550, OGLUM01G12590, OGLUM01G12610, OGLUM01G12630, OGLUM01G12650, OGLUM01G12680, OGLUM01G12690, OGLUM01G12700, OGLUM01G12710, OGLUM01G12720, OGLUM01G12730, OGLUM01G12750, OGLUM01G12770, OGLUM01G12790, OGLUM01G12810, OGLUM01G12850, OGLUM01G12910, OGLUM01G12920, OGLUM01G12940, OGLUM01G12950,
OGLUM01G12980, OGLUM01G13030, OGLUM01G13040, OGLUM01G13060, OGLUM01G13090, OGLUM01G13110, OGLUM01G13120, OGLUM01G13130, OGLUM01G13140, OGLUM01G13190, OGLUM01G13200, OGLUM01G13210, OGLUM01G13220, OGLUM01G13230, OGLUM01G13240, OGLUM01G13250, OGLUM01G13280, OGLUM01G13290, OGLUM01G13300, OGLUM01G13320, OGLUM01G13350, OGLUM01G13360, OGLUM01G13420, OGLUM01G13460, OGLUM01G13490,
OGLUM01G13510, OGLUM01G13530, OGLUM01G13540, OGLUM01G13570, OGLUM01G13580, OGLUM01G13590, OGLUM01G13610, OGLUM01G13620, OGLUM01G13660, OGLUM01G13670, OGLUM01G13760, OGLUM01G13770, OGLUM01G13790, OGLUM01G13950, OGLUM01G13970, OGLUM01G13990, OGLUM01G14000, OGLUM01G14080, OGLUM01G14110, OGLUM01G14130, OGLUM01G14160, OGLUM01G14170, OGLUM01G14200, OGLUM01G14230, OGLUM01G14280,
OGLUM01G14300, OGLUM01G14320, OGLUM01G14350, OGLUM01G14400, OGLUM01G14410, OGLUM01G14460, OGLUM01G14530, OGLUM01G14600, OGLUM01G14640, OGLUM01G14730, OGLUM01G14740, OGLUM01G14750, OGLUM01G14790, OGLUM01G14850, OGLUM01G14880, OGLUM01G14900, OGLUM01G14970, OGLUM01G14980, OGLUM01G15000, OGLUM01G15010, OGLUM01G15020, OGLUM01G15040, OGLUM01G15120, OGLUM01G15180, OGLUM01G15210,
OGLUM01G15220, OGLUM01G15250, OGLUM01G15320, OGLUM01G15330, OGLUM01G15360, OGLUM01G15380, OGLUM01G15390, OGLUM01G15420, OGLUM01G15460, OGLUM01G15490, OGLUM01G15500, OGLUM01G15520, OGLUM01G15530, OGLUM01G15540, OGLUM01G15560, OGLUM01G15610, OGLUM01G15720, OGLUM01G15730, OGLUM01G15780, OGLUM01G15790, OGLUM01G15800, OGLUM01G15810, OGLUM01G15840, OGLUM01G15850, OGLUM01G15870,
OGLUM01G15910, OGLUM01G15920, OGLUM01G15940, OGLUM01G15960, OGLUM01G16000, OGLUM01G16040, OGLUM01G16060, OGLUM01G16080, OGLUM01G16100, OGLUM01G16120, OGLUM01G16170, OGLUM01G16180, OGLUM01G16340, OGLUM01G16350, OGLUM01G16360, OGLUM01G16400, OGLUM01G16470, OGLUM01G16480, OGLUM01G16540, OGLUM01G16560, OGLUM01G16590, OGLUM01G16610, OGLUM01G16640, OGLUM01G16670, OGLUM01G16710,
OGLUM01G16720, OGLUM01G16790, OGLUM01G16800, OGLUM01G16810, OGLUM01G16830, OGLUM01G16890, OGLUM01G16900, OGLUM01G16920, OGLUM01G16980, OGLUM01G16990, OGLUM01G17000, OGLUM01G17020, OGLUM01G17030, OGLUM01G17080, OGLUM01G17100, OGLUM01G17110, OGLUM01G17140, OGLUM01G17160, OGLUM01G17200, OGLUM01G17220, OGLUM01G17230, OGLUM01G17240, OGLUM01G17330, OGLUM01G17340, OGLUM01G17350,
OGLUM01G17390, OGLUM01G17400, OGLUM01G17410, OGLUM01G17460, OGLUM01G17490, OGLUM01G17500, OGLUM01G17510, OGLUM01G17570, OGLUM01G17670, OGLUM01G17720, OGLUM01G17770, OGLUM01G17780, OGLUM01G17810, OGLUM01G17850, OGLUM01G17910, OGLUM01G18120, OGLUM01G18170, OGLUM01G18210, OGLUM01G18220, OGLUM01G18240, OGLUM01G18250, OGLUM01G18320, OGLUM01G18350, OGLUM01G18380, OGLUM01G18390,
OGLUM01G18430, OGLUM01G18480, OGLUM01G18580, OGLUM01G18600, OGLUM01G18610, OGLUM01G18690, OGLUM01G18710, OGLUM01G18740, OGLUM01G18750, OGLUM01G18810, OGLUM01G18840, OGLUM01G18870, OGLUM01G18910, OGLUM01G18920, OGLUM01G18970, OGLUM01G19110, OGLUM01G19130, OGLUM01G19170, OGLUM01G19180, OGLUM01G19210, OGLUM01G19230, OGLUM01G19240, OGLUM01G19290, OGLUM01G19390, OGLUM01G19400,
OGLUM01G19430, OGLUM01G19460, OGLUM01G19490, OGLUM01G19520, OGLUM01G19560, OGLUM01G19570, OGLUM01G19590, OGLUM01G19620, OGLUM01G19670, OGLUM01G19720, OGLUM01G19740, OGLUM01G19800, OGLUM01G19820, OGLUM01G19830, OGLUM01G19840, OGLUM01G19910, OGLUM01G19950, OGLUM01G19960, OGLUM01G19970, OGLUM01G19980, OGLUM01G20010, OGLUM01G20020, OGLUM01G20040, OGLUM01G20110, OGLUM01G20150,
OGLUM01G20170, OGLUM01G20260, OGLUM01G20280, OGLUM01G20340, OGLUM01G20370, OGLUM01G20410, OGLUM01G20440, OGLUM01G20460, OGLUM01G20470, OGLUM01G20480, OGLUM01G20510, OGLUM01G20570, OGLUM01G20660, OGLUM01G20700, OGLUM01G20730, OGLUM01G20780, OGLUM01G20810, OGLUM01G20820, OGLUM01G20840, OGLUM01G20860, OGLUM01G20880, OGLUM01G20900, OGLUM01G20940, OGLUM01G21010, OGLUM01G21090,
OGLUM01G21120, OGLUM01G21130, OGLUM01G21140, OGLUM01G21160, OGLUM01G21190, OGLUM01G21250, OGLUM01G21380, OGLUM01G21440, OGLUM01G21450, OGLUM01G21460, OGLUM01G21470, OGLUM01G21510, OGLUM01G21520, OGLUM01G21530, OGLUM01G21570, OGLUM01G21580, OGLUM01G21590, OGLUM01G21610, OGLUM01G21630, OGLUM01G21640, OGLUM01G21700, OGLUM01G21760, OGLUM01G21790, OGLUM01G21870, OGLUM01G21880,
OGLUM01G21920, OGLUM01G21930, OGLUM01G21990, OGLUM01G22030, OGLUM01G22040, OGLUM01G22050, OGLUM01G22060, OGLUM01G22080, OGLUM01G22120, OGLUM01G22130, OGLUM01G22140, OGLUM01G22160, OGLUM01G22170, OGLUM01G22190, OGLUM01G22240, OGLUM01G22250, OGLUM01G22270, OGLUM01G22330, OGLUM01G22340, OGLUM01G22350, OGLUM01G22370, OGLUM01G22380, OGLUM01G22420, OGLUM01G22450, OGLUM01G22480,
OGLUM01G22500, OGLUM01G22510, OGLUM01G22520, OGLUM01G22530, OGLUM01G22570, OGLUM01G22580, OGLUM01G22600, OGLUM01G22610, OGLUM01G22660, OGLUM01G22680, OGLUM01G22690, OGLUM01G22700, OGLUM01G22710, OGLUM01G22720, OGLUM01G22730, OGLUM01G22740, OGLUM01G22810, OGLUM01G22820, OGLUM01G22860, OGLUM01G22890, OGLUM01G22900, OGLUM01G22930, OGLUM01G23060, OGLUM01G23120, OGLUM01G23140,
OGLUM01G23170, OGLUM01G23180, OGLUM01G23190, OGLUM01G23260, OGLUM01G23270, OGLUM01G23370, OGLUM01G23390, OGLUM01G23400, OGLUM01G23410, OGLUM01G23430, OGLUM01G23470, OGLUM01G23510, OGLUM01G23540, OGLUM01G23550, OGLUM01G23560, OGLUM01G23650, OGLUM01G23740, OGLUM01G23750, OGLUM01G23780, OGLUM01G23790, OGLUM01G23800, OGLUM01G23820, OGLUM01G23830, OGLUM01G23840, OGLUM01G23860,
OGLUM01G23870, OGLUM01G23910, OGLUM01G23920, OGLUM01G23940, OGLUM01G23980, OGLUM01G24100, OGLUM01G24130, OGLUM01G24140, OGLUM01G24150, OGLUM01G24180, OGLUM01G24190, OGLUM01G24200, OGLUM01G24230, OGLUM01G24240, OGLUM01G24300, OGLUM01G24340, OGLUM01G24350, OGLUM01G24360, OGLUM01G24370, OGLUM01G24380, OGLUM01G24400, OGLUM01G24430, OGLUM01G24440, OGLUM01G24450, OGLUM01G24460,
OGLUM01G24470, OGLUM01G24520, OGLUM01G24560, OGLUM01G24610, OGLUM01G24620, OGLUM01G24630, OGLUM01G24670, OGLUM01G24680, OGLUM01G24690, OGLUM01G24720, OGLUM01G24730, OGLUM01G24740, OGLUM01G24760, OGLUM01G24780, OGLUM01G24790, OGLUM01G24810, OGLUM01G24820, OGLUM01G24830, OGLUM01G24840, OGLUM01G24850, OGLUM01G24880, OGLUM01G24890, OGLUM01G24910, OGLUM01G24920, OGLUM01G24980,
OGLUM01G25010, OGLUM01G25020, OGLUM01G25030, OGLUM01G25050, OGLUM01G25070, OGLUM01G25090, OGLUM01G25100, OGLUM01G25120, OGLUM01G25160, OGLUM01G25190, OGLUM01G25200, OGLUM01G25230, OGLUM01G25280, OGLUM01G25330, OGLUM01G25360, OGLUM01G25370, OGLUM01G25380, OGLUM01G25390, OGLUM01G25420, OGLUM01G25430, OGLUM01G25450, OGLUM01G25460, OGLUM01G25470, OGLUM01G25480, OGLUM01G25500,
OGLUM01G25600, OGLUM01G25640, OGLUM01G25650, OGLUM01G25660, OGLUM01G25670, OGLUM01G25680, OGLUM01G25730, OGLUM01G25770, OGLUM01G25800, OGLUM01G25810, OGLUM01G25850, OGLUM01G25890, OGLUM01G25900, OGLUM01G25960, OGLUM01G25990, OGLUM01G26050, OGLUM01G26060, OGLUM01G26070, OGLUM01G26090, OGLUM01G26110, OGLUM01G26120, OGLUM01G26130, OGLUM01G26140, OGLUM01G26170, OGLUM01G26180,
OGLUM01G26210, OGLUM01G26240, OGLUM01G26250, OGLUM01G26270, OGLUM01G26290, OGLUM01G26300, OGLUM01G26320, OGLUM01G26370, OGLUM01G26380, OGLUM01G26400, OGLUM01G26420, OGLUM01G26450, OGLUM01G26510, OGLUM01G26520, OGLUM01G26550, OGLUM01G26560, OGLUM01G26580, OGLUM01G26600, OGLUM01G26630, OGLUM01G26660, OGLUM01G26730, OGLUM01G26740, OGLUM01G26780, OGLUM01G26810, OGLUM01G26840,
OGLUM01G26860, OGLUM01G26900, OGLUM01G26920, OGLUM01G26960, OGLUM01G26970, OGLUM01G26980, OGLUM01G27030, OGLUM01G27040, OGLUM01G27050, OGLUM01G27140, OGLUM01G27150, OGLUM01G27160, OGLUM01G27170, OGLUM01G27200, OGLUM01G27230, OGLUM01G27250, OGLUM01G27290, OGLUM01G27320, OGLUM01G27340, OGLUM01G27410, OGLUM01G27420, OGLUM01G27430, OGLUM01G27490, OGLUM01G27510, OGLUM01G27560,
OGLUM01G27580, OGLUM01G27610, OGLUM01G27620, OGLUM01G27630, OGLUM01G27680, OGLUM01G27730, OGLUM01G27820, OGLUM01G27870, OGLUM01G27990, OGLUM01G28000, OGLUM01G28010, OGLUM01G28060, OGLUM01G28070, OGLUM01G28080, OGLUM01G28270, OGLUM01G28290, OGLUM01G28390, OGLUM01G28440, OGLUM01G28460, OGLUM01G28470, OGLUM01G28510, OGLUM01G28540, OGLUM01G28550, OGLUM01G28610, OGLUM01G28720,
OGLUM01G28740, OGLUM01G28770, OGLUM01G28780, OGLUM01G28840, OGLUM01G28870, OGLUM01G28880, OGLUM01G28930, OGLUM01G28940, OGLUM01G28970, OGLUM01G28980, OGLUM01G29020, OGLUM01G29050, OGLUM01G29100, OGLUM01G29140, OGLUM01G29150, OGLUM01G29160, OGLUM01G29190, OGLUM01G29210, OGLUM01G29240, OGLUM01G29250, OGLUM01G29300, OGLUM01G29310, OGLUM01G29320, OGLUM01G29350, OGLUM01G29370,
OGLUM01G29380, OGLUM01G29390, OGLUM01G29440, OGLUM01G29480, OGLUM01G29530, OGLUM01G29560, OGLUM01G29570, OGLUM01G29580, OGLUM01G29620, OGLUM01G29640, OGLUM01G29730, OGLUM01G29820, OGLUM01G29830, OGLUM01G29850, OGLUM01G29860, OGLUM01G29870, OGLUM01G29880, OGLUM01G29890, OGLUM01G29930, OGLUM01G29940, OGLUM01G29950, OGLUM01G29960, OGLUM01G29980, OGLUM01G29990, OGLUM01G30020,
OGLUM01G30030, OGLUM01G30040, OGLUM01G30050, OGLUM01G30190, OGLUM01G30230, OGLUM01G30250, OGLUM01G30280, OGLUM01G30310, OGLUM01G30320, OGLUM01G30340, OGLUM01G30390, OGLUM01G30400, OGLUM01G30410, OGLUM01G30420, OGLUM01G30450, OGLUM01G30520, OGLUM01G30560, OGLUM01G30600, OGLUM01G30680, OGLUM01G30700, OGLUM01G30740, OGLUM01G30750, OGLUM01G30770, OGLUM01G30790, OGLUM01G30820,
OGLUM01G30830, OGLUM01G30860, OGLUM01G30880, OGLUM01G30900, OGLUM01G30940, OGLUM01G30960, OGLUM01G31020, OGLUM01G31030, OGLUM01G31040, OGLUM01G31070, OGLUM01G31110, OGLUM01G31130, OGLUM01G31160, OGLUM01G31170, OGLUM01G31190, OGLUM01G31210, OGLUM01G31240, OGLUM01G31260, OGLUM01G31290, OGLUM01G31330, OGLUM01G31360, OGLUM01G31370, OGLUM01G31420, OGLUM01G31450, OGLUM01G31470,
OGLUM01G31580, OGLUM01G31600, OGLUM01G31690, OGLUM01G31700, OGLUM01G31750, OGLUM01G31770, OGLUM01G31860, OGLUM01G31910, OGLUM01G31940, OGLUM01G31980, OGLUM01G32030, OGLUM01G32040, OGLUM01G32080, OGLUM01G32140, OGLUM01G32150, OGLUM01G32220, OGLUM01G32240, OGLUM01G32280, OGLUM01G32300, OGLUM01G32340, OGLUM01G32350, OGLUM01G32360, OGLUM01G32370, OGLUM01G32430, OGLUM01G32450,
OGLUM01G32460, OGLUM01G32520, OGLUM01G32550, OGLUM01G32560, OGLUM01G32570, OGLUM01G32580, OGLUM01G32590, OGLUM01G32600, OGLUM01G32670, OGLUM01G32710, OGLUM01G32720, OGLUM01G32750, OGLUM01G32790, OGLUM01G32830, OGLUM01G32870, OGLUM01G32880, OGLUM01G32930, OGLUM01G32980, OGLUM01G33030, OGLUM01G33060, OGLUM01G33100, OGLUM01G33120, OGLUM01G33190, OGLUM01G33200, OGLUM01G33230,
OGLUM01G33240, OGLUM01G33260, OGLUM01G33280, OGLUM01G33300, OGLUM01G33310, OGLUM01G33330, OGLUM01G33340, OGLUM01G33380, OGLUM01G33430, OGLUM01G33440, OGLUM01G33480, OGLUM01G33540, OGLUM01G33600, OGLUM01G33620, OGLUM01G33690, OGLUM01G33710, OGLUM01G33750, OGLUM01G33800, OGLUM01G33860, OGLUM01G33870, OGLUM01G33930, OGLUM01G33940, OGLUM01G33950, OGLUM01G33980, OGLUM01G33990,
OGLUM01G34000, OGLUM01G34010, OGLUM01G34050, OGLUM01G34180, OGLUM01G34190, OGLUM01G34280, OGLUM01G34300, OGLUM01G34320, OGLUM01G34330, OGLUM01G34360, OGLUM01G34380, OGLUM01G34460, OGLUM01G34470, OGLUM01G34480, OGLUM01G34490, OGLUM01G34500, OGLUM01G34540, OGLUM01G34570, OGLUM01G34580, OGLUM01G34610, OGLUM01G34630, OGLUM01G34650, OGLUM01G34810, OGLUM01G34820, OGLUM01G34830,
OGLUM01G34860, OGLUM01G34870, OGLUM01G34920, OGLUM01G34930, OGLUM01G34950, OGLUM01G34990, OGLUM01G35010, OGLUM01G35040, OGLUM01G35080, OGLUM01G35100, OGLUM01G35120, OGLUM01G35130, OGLUM01G35150, OGLUM01G35160, OGLUM01G35190, OGLUM01G35220, OGLUM01G35250, OGLUM01G35270, OGLUM01G35290, OGLUM01G35300, OGLUM01G35310, OGLUM01G35440, OGLUM01G35450, OGLUM01G35460, OGLUM01G35470,
OGLUM01G35490, OGLUM01G35500, OGLUM01G35540, OGLUM01G35550, OGLUM01G35570, OGLUM01G35590, OGLUM01G35620, OGLUM01G35700, OGLUM01G35810, OGLUM01G35830, OGLUM01G35920, OGLUM01G35980, OGLUM01G35990, OGLUM01G36010, OGLUM01G36020, OGLUM01G36030, OGLUM01G36040, OGLUM01G36060, OGLUM01G36080, OGLUM01G36100, OGLUM01G36110, OGLUM01G36130, OGLUM01G36140, OGLUM01G36160, OGLUM01G36170,
OGLUM01G36190, OGLUM01G36200, OGLUM01G36230, OGLUM01G36240, OGLUM01G36300, OGLUM01G36320, OGLUM01G36340, OGLUM01G36390, OGLUM01G36400, OGLUM01G36410, OGLUM01G36420, OGLUM01G36440, OGLUM01G36480, OGLUM01G36490, OGLUM01G36540, OGLUM01G36580, OGLUM01G36590, OGLUM01G36600, OGLUM01G36630, OGLUM01G36650, OGLUM01G36680, OGLUM01G36740, OGLUM01G36750, OGLUM01G36810, OGLUM01G36830,
OGLUM01G36860, OGLUM01G36870, OGLUM01G36890, OGLUM01G36900, OGLUM01G36920, OGLUM01G36970, OGLUM01G36980, OGLUM01G36990, OGLUM01G37010, OGLUM01G37050, OGLUM01G37060, OGLUM01G37120, OGLUM01G37150, OGLUM01G37170, OGLUM01G37240, OGLUM01G37250, OGLUM01G37270, OGLUM01G37290, OGLUM01G37340, OGLUM01G37350, OGLUM01G37370, OGLUM01G37390, OGLUM01G37460, OGLUM01G37470, OGLUM01G37480,
OGLUM01G37530, OGLUM01G37550, OGLUM01G37590, OGLUM01G37620, OGLUM01G37630, OGLUM01G37680, OGLUM01G37710, OGLUM01G37730, OGLUM01G37820, OGLUM01G37870, OGLUM01G37920, OGLUM01G37940, OGLUM01G38000, OGLUM01G38020, OGLUM01G38030, OGLUM01G38070, OGLUM01G38090, OGLUM01G38130, OGLUM01G38150, OGLUM01G38160, OGLUM01G38210, OGLUM01G38230, OGLUM01G38350, OGLUM01G38360, OGLUM01G38380,
OGLUM01G38400, OGLUM01G38410, OGLUM01G38450, OGLUM01G38460, OGLUM01G38470, OGLUM01G38480, OGLUM01G38490, OGLUM01G38560, OGLUM01G38580, OGLUM01G38600, OGLUM01G38610, OGLUM01G38670, OGLUM01G38690, OGLUM01G38750, OGLUM01G38770, OGLUM01G38780, OGLUM01G38790, OGLUM01G38800, OGLUM01G38850, OGLUM01G38880, OGLUM01G38960, OGLUM01G38970, OGLUM01G38980, OGLUM01G39000, OGLUM01G39010,
OGLUM01G39020, OGLUM01G39030, OGLUM01G39040, OGLUM01G39070, OGLUM01G39120, OGLUM01G39130, OGLUM01G39140, OGLUM01G39150, OGLUM01G39160, OGLUM01G39180, OGLUM01G39190, OGLUM01G39300, OGLUM01G39320, OGLUM01G39330, OGLUM01G39340, OGLUM01G39380, OGLUM01G39400, OGLUM01G39410, OGLUM01G39430, OGLUM01G39480, OGLUM01G39490, OGLUM01G39500, OGLUM01G39530, OGLUM01G39590, OGLUM01G39610,
OGLUM01G39630, OGLUM01G39680, OGLUM01G39710, OGLUM01G39760, OGLUM01G39780, OGLUM01G39790, OGLUM01G39810, OGLUM01G39870, OGLUM01G39880, OGLUM01G39890, OGLUM01G39900, OGLUM01G39910, OGLUM01G39980, OGLUM01G39990, OGLUM01G40010, OGLUM01G40020, OGLUM01G40060, OGLUM01G40070, OGLUM01G40090, OGLUM01G40100, OGLUM01G40110, OGLUM01G40200, OGLUM01G40230, OGLUM01G40290, OGLUM01G40310,
OGLUM01G40320, OGLUM01G40360, OGLUM01G40410, OGLUM01G40430, OGLUM01G40460, OGLUM01G40550, OGLUM01G40620, OGLUM01G40630, OGLUM01G40650, OGLUM01G40660, OGLUM01G40670, OGLUM01G40720, OGLUM01G40760, OGLUM01G40810, OGLUM01G40830, OGLUM01G40850, OGLUM01G40860, OGLUM01G40870, OGLUM01G40880, OGLUM01G40900, OGLUM01G40910, OGLUM01G40920, OGLUM01G40940, OGLUM01G40950, OGLUM01G40970,
OGLUM01G41010, OGLUM01G41080, OGLUM01G41100, OGLUM01G41130, OGLUM01G41140, OGLUM01G41170, OGLUM01G41190, OGLUM01G41210, OGLUM01G41320, OGLUM01G41330, OGLUM01G41370, OGLUM01G41380, OGLUM01G41390, OGLUM01G41400, OGLUM01G41410, OGLUM01G41450, OGLUM01G41460, OGLUM01G41470, OGLUM01G41530, OGLUM01G41550, OGLUM01G41560, OGLUM01G41630, OGLUM01G41670, OGLUM01G41680, OGLUM01G41770,
OGLUM01G41810, OGLUM01G41820, OGLUM01G41850, OGLUM01G41890, OGLUM01G41950, OGLUM01G41970, OGLUM01G42060, OGLUM01G42090, OGLUM01G42100, OGLUM01G42110, OGLUM01G42120, OGLUM01G42130, OGLUM01G42270, OGLUM01G42280, OGLUM01G42290, OGLUM01G42320, OGLUM01G42330, OGLUM01G42410, OGLUM01G42420, OGLUM01G42430, OGLUM01G42480, OGLUM01G42490, OGLUM01G42500, OGLUM01G42510, OGLUM01G42560,
OGLUM01G42600, OGLUM01G42610, OGLUM01G42620, OGLUM01G42630, OGLUM01G42700, OGLUM01G42710, OGLUM01G42730, OGLUM01G42740, OGLUM01G42750, OGLUM01G42790, OGLUM01G42800, OGLUM01G42810, OGLUM01G42850, OGLUM01G42870, OGLUM01G42900, OGLUM01G42910, OGLUM01G42950, OGLUM01G42980, OGLUM01G43020, OGLUM01G43030, OGLUM01G43090, OGLUM01G43110, OGLUM01G43120, OGLUM01G43130, OGLUM01G43140,
OGLUM01G43170, OGLUM01G43180, OGLUM01G43190, OGLUM01G43200, OGLUM01G43210, OGLUM01G43280, OGLUM01G43340, OGLUM01G43350, OGLUM01G43390, OGLUM01G43400, OGLUM01G43490, OGLUM01G43530, OGLUM01G43560, OGLUM01G43570, OGLUM01G43580, OGLUM01G43610, OGLUM01G43670, OGLUM01G43680, OGLUM01G43700, OGLUM01G43710, OGLUM01G43740, OGLUM01G43820, OGLUM01G43840, OGLUM01G43850, OGLUM01G43860
